One subsystem of SRR22360838_bin.6 (ParkinsonLab/Chicken_microbiome), a genome-scale metabolic model of Candidatus Ureaplasma intestinipullorum: 56 reactions and 6 genes.
The model file names no subsystems; reactions are grouped by the subsystem or pathway that their identifiers have in BiGG, VMH, KEGG or MetaCyc, so a group may be only a fragment of its pathway.

reaction | equation | compartment | EC | gene rule | PMID
Biotin ABC transporter | H2O [cytosol] + ATP [cytosol] + BIOT [extracellular space] -> Phosphate [cytosol] + H+ [cytosol] + ADP [cytosol] + BIOT [cytosol] | several | - | k141_15521_17662_18471 | -
Riboflavin permease | Riboflavin [extracellular space] <-> Riboflavin [cytosol] | several | - | k141_15521_17671_18474 | -
calcium efflux  via ABC system | H2O [cytosol] + ATP [cytosol] + Ca2+ [cytosol] -> Phosphate [cytosol] + H+ [cytosol] + ADP [cytosol] + Ca2+ [extracellular space] | several | 3.6.3.-, 3.6.3.8, 7.2.2.h | k141_5174_59036_57012 | -
riboflavin transport in via proton symport | Riboflavin [extracellular space] + H+ [extracellular space] -> H+ [cytosol] + Riboflavin [cytosol] | several | - | k141_15521_17671_18474 | -
Mg2+-importing ATPase | H2O [cytosol] + ATP [cytosol] + Mg [extracellular space] -> Phosphate [cytosol] + H+ [cytosol] + ADP [cytosol] + Mg [cytosol] | several | 3.6.3.2, 7.2.2.m | k141_5174_59048_56973 | -
ammonia transporter | NH3 [extracellular space] + H+ [extracellular space] -> H+ [cytosol] + NH3 [cytosol] | several | - | k141_5174_40659_41732 | -
folate ABC transporter | H2O [cytosol] + ATP [cytosol] + Folate [extracellular space] -> Phosphate [cytosol] + H+ [cytosol] + ADP [cytosol] + Folate [cytosol] | several | - | k141_15521_17662_18471 | -
5-Methylthio-D-ribose transport in/out via proton symport | H+ [extracellular space] + 5-Methylthio-D-ribose [extracellular space] <-> H+ [cytosol] + 5-Methylthio-D-ribose [cytosol] | several | - | - | -
propionate transp or t in via proton symp or t | H+ [extracellular space] + Propionate [extracellular space] <-> H+ [cytosol] + Propionate [cytosol] | several | 2.A.20.-.- | - | -
(S)-Propane-1,2-diol transport via diffusion (extracellular to periplasm) | 1,2-Propanediol [cytosol] <-> 1,2-Propanediol [extracellular space] | several | - | - | -
acetaldehyde transport via diffusion (extracellular to periplasm) | Acetaldehyde [cytosol] <-> Acetaldehyde [extracellular space] | several | - | - | -
Cyanide transport via diffusion (extracellular to periplasm) | HCN [cytosol] <-> HCN [extracellular space] | several | - | - | -
Dimethyl sulfide transport via diffusion (extracellular to periplasm) | Methyl sulfide [cytosol] <-> Methyl sulfide [extracellular space] | several | - | - | -
formaldehyde transport via diffusion (extracellular to periplasm) | Formaldehyde [cytosol] <-> Formaldehyde [extracellular space] | several | - | - | -
Glyceraldehyde transport via diffusion (extracellular to periplasm) | D-Glyceraldehyde [cytosol] <-> D-Glyceraldehyde [extracellular space] | several | - | - | -
molybdate transport via diffusion (extracellular to periplasm) | Molybdate [cytosol] <-> Molybdate [extracellular space] | several | - | - | -
nitrious oxide transport via diffusion (extracellular to periplasm) | Nitrous oxide [cytosol] <-> Nitrous oxide [extracellular space] | several | - | - | -
nitric oxide transport via diffusion (extracellular to periplasm) | NO [cytosol] <-> NO [extracellular space] | several | - | - | -
propanal transport via diffusion (extracellular to periplasm) | Propanal [cytosol] <-> Propanal [extracellular space] | several | - | - | -
Trimethylamine N-oxide transport via diffusion (extracellular to periplasm) | (CH3)3NO [cytosol] <-> (CH3)3NO [extracellular space] | several | - | - | -
Methanethiol Transport | MTTL [extracellular space] <-> MTTL [cytosol] | several | - | - | -
Methane Transport | Methane [extracellular space] <-> Methane [cytosol] | several | - | - | -
Nitrogen exchange, diffusion | N2 [extracellular space] <-> N2 [cytosol] | several | - | - | -
Ex16 | hn [extracellular space] <-> hn [cytosol] | several | - | - | -
TrnRxn_cpd03662 | n-Butanol [cytosol] <-> n-Butanol [extracellular space] | several | - | - | -
Acetone diffusion | Acetone [cytosol] <-> Acetone [extracellular space] | several | - | - | -
rxn90023_c0 | 1,3-Propanediol [cytosol] <-> 1,3-Propanediol [extracellular space] | several | - | - | -
Transport of citrate, extracellular | 3 H+ [extracellular space] + Citrate [extracellular space] <-> 3 H+ [cytosol] + Citrate [cytosol] | several | 2.A.1.6.- | - | -
Branched chain amino acid:H+ symporter (Leucine) | H+ [extracellular space] + L-Leucine [extracellular space] <-> H+ [cytosol] + L-Leucine [cytosol] | several | - | - | -
Branched chain amino acid:H+ symporter (Isoleucine) | H+ [extracellular space] + L-Isoleucine [extracellular space] <-> H+ [cytosol] + L-Isoleucine [cytosol] | several | - | - | -
Na+/glutamate symport | Na+ [extracellular space] + L-Glutamate [extracellular space] <-> L-Glutamate [cytosol] + Na+ [cytosol] | several | - | - | -
HISt2 | H+ [extracellular space] + L-Histidine [extracellular space] <-> H+ [cytosol] + L-Histidine [cytosol] | several | - | - | -
Arginine symporter | H+ [extracellular space] + L-Arginine [extracellular space] <-> H+ [cytosol] + L-Arginine [cytosol] | several | - | - | -
Pantothenate reversible transport via proton symport | H+ [extracellular space] + PAN [extracellular space] <-> H+ [cytosol] + PAN [cytosol] | several | - | - | -
N-Acetyl-D-glucosamine transport via PEP:Pyr PTS | Phosphoenolpyruvate [cytosol] + N-Acetyl-D-glucosamine [extracellular space] -> Pyruvate [cytosol] + N-Acetyl-D-glucosamine 6-phosphate [cytosol] | several | - | - | -
Raffinose transport in via proton symport | H+ [extracellular space] + Melitose [extracellular space] <-> H+ [cytosol] + Melitose [cytosol] | several | - | - | -
sulfate transport in via proton symport | 2 H+ [extracellular space] + Sulfate [extracellular space] <-> 2 H+ [cytosol] + Sulfate [cytosol] | several | 2.A.53.-.- | - | -
Transport of succinate, extracellular | 2 H+ [extracellular space] + Succinate [extracellular space] <-> 2 H+ [cytosol] + Succinate [cytosol] | several | 2.A.56.-.- | - | -
sucrose transport via PEP:Pyr PTS | Phosphoenolpyruvate [cytosol] + Sucrose [extracellular space] -> Pyruvate [cytosol] + 6-Phosphosucrose [cytosol] | several | - | - | -
D-xylose transport in via proton symport | H+ [extracellular space] + Xylose [extracellular space] <-> H+ [cytosol] + Xylose [cytosol] | several | - | - | -
Stachyose transport in via proton symport | H+ [extracellular space] + Stachyose [extracellular space] <-> H+ [cytosol] + Stachyose [cytosol] | several | - | - | -
Lysine/Cadaverine antiporter (periplasm) | H+ [extracellular space] + L-Lysine [extracellular space] + Cadaverine [cytosol] <-> H+ [cytosol] + L-Lysine [cytosol] + Cadaverine [extracellular space] | several | - | - | -
copper transport out via proton antiport | H+ [extracellular space] + Cu2+ [cytosol] <-> H+ [cytosol] + Cu2+ [extracellular space] | several | - | - | -
L-methionine reversible transport via proton symport | H+ [extracellular space] + L-Methionine [extracellular space] <-> H+ [cytosol] + L-Methionine [cytosol] | several | - | - | -
NADH dehydrogenase (demethylmenaquinone-8 & 2.8 protons) | 3.8 H+ [cytosol] + NADH [cytosol] + 2-Demethylmenaquinone 8 [cytosol] -> NAD [cytosol] + 2.8 H+ [extracellular space] + 2-Demethylmenaquinol 8 [cytosol] | several | 7.1.1.2, 1.6.5.3 | - | -
Hexadecanoate transport via proton symport | H+ [extracellular space] + Palmitate [extracellular space] <-> H+ [cytosol] + Palmitate [cytosol] | several | - | - | -
Tetradecanoate transport via proton symport | H+ [extracellular space] + Myristic acid [extracellular space] <-> H+ [cytosol] + Myristic acid [cytosol] | several | - | - | -
potassium sodium antiporter | Na+ [extracellular space] + K+ [cytosol] <-> Na+ [cytosol] + K+ [extracellular space] | several | - | - | -
ferredoxin hydrogenase (chemiosmosis) | 4 H+ [cytosol] + 2 Reducedferredoxin [cytosol] <-> 2 H+ [extracellular space] + 2 Oxidizedferredoxin [cytosol] + H2 [cytosol] | several | 1.12.7.2 | - | -
hydrogen transport via diffusion (extracellular to periplasm) | H2 [cytosol] <-> H2 [extracellular space] | several | - | - | -
D-Glucose-ABC transport | H2O [cytosol] + ATP [cytosol] + D-Glucose [extracellular space] -> Phosphate [cytosol] + H+ [cytosol] + ADP [cytosol] + D-Glucose [cytosol] | several | 7.5.2.- | - | -
ADNt2r | H+ [extracellular space] + Adenosine [extracellular space] <-> H+ [cytosol] + Adenosine [cytosol] | several | - | - | -
Cobalt-ABC transport | H2O [cytosol] + ATP [cytosol] + Co2+ [extracellular space] -> Phosphate [cytosol] + H+ [cytosol] + ADP [cytosol] + Co2+ [cytosol] | several | - | - | -
Cobalt (Co+2) ABC transporter (periplasm) | H2O [cytosol] + ATP [cytosol] + Co2+ [cytosol] -> Phosphate [cytosol] + H+ [cytosol] + ADP [cytosol] + Co2+ [extracellular space] | several | - | - | -
Cadmium-translocating P-type ATPase | H2O [cytosol] + ATP [cytosol] + Cd2+ [cytosol] -> Phosphate [cytosol] + H+ [cytosol] + ADP [cytosol] + Cd2+ [extracellular space] | several | 3.6.3.3, 3.6.3.46, 3.A.3.-.- | k141_5174_59207_56634 | -
cadmium transport in via ABC system | H2O [cytosol] + ATP [cytosol] + Cd2+ [extracellular space] -> Phosphate [cytosol] + H+ [cytosol] + ADP [cytosol] + Cd2+ [cytosol] | several | - | k141_5174_59207_56634 | -

Subsystem: Transport